L-tryptophan biosynthesis in Duncaniella dubosii

Class: Amino-acid biosynthesis. Proteins placed by automatic annotation (unreviewed entries).

Sub-pathway: L-tryptophan from chorismate
Step 5 of 5: tryptophan synthase (EC 4.2.1.20). Genes: E7747_03535 (A0A4P7W0S6), trpB (E7747_09720, A0A4P7W3F9)
  (1S,2R)-1-C-(indol-3-yl)glycerol 3-phosphate + L-serine = D-glyceraldehyde 3-phosphate + L-tryptophan + H2O [RHEA:10532]
